Arginine biosynthesis in Sphingobacterium lactis DSM 22361

Genome GCF_011046555.1 (Bacteroidota); 11 of 12 orthologous groups present.

- ArgA, N-acetylglutamate synthase (COG1246; EC 2.3.1.1): G6N79_RS03565 (WP_103906612.1, 164 aa), G6N79_RS08455 (WP_103907503.1, 150 aa)
  L-glutamate + acetyl-CoA = N-acetyl-L-glutamate + CoA + H(+)
- ArgB, N-acetylglutamate kinase (COG0548; EC 2.7.2.8): G6N79_RS05985 (WP_103906761.1, 262 aa)
  N-acetyl-L-glutamate + ATP = N-acetyl-L-glutamyl 5-phosphate + ADP
- ArgC, N-acetyl-gamma-glutamylphosphate reductase (COG0002; EC 1.2.1.38): G6N79_RS06205 (WP_103906806.1, 339 aa)
  N-acetyl-L-glutamate 5-semialdehyde + phosphate + NADP(+) = N-acetyl-L-glutamyl 5-phosphate + NADPH + H(+)
- ArgD, Acetylornithine aminotransferase (COG0160; EC 2.6.1.11): G6N79_RS05590 (WP_103907966.1, 430 aa)
  N(2)-acetyl-L-ornithine + 2-oxoglutarate = N-acetyl-L-glutamate 5-semialdehyde + L-glutamate
- ArgD, Acetylornithine aminotransferase (COG4992; EC 2.6.1.11;EC 2.6.1.17): G6N79_RS05975 (WP_103906759.1, 377 aa), G6N79_RS17360 (WP_103905866.1, 395 aa)
  N(2)-acetyl-L-ornithine + 2-oxoglutarate = N-acetyl-L-glutamate 5-semialdehyde + L-glutamate; N-succinyl-(2S,6S)-2,6-diaminopimelate + 2-oxoglutarate = (S)-2-succinylamino-6-oxoheptanedioate + L-glutamate
- ArgE, Acetylornithine deacetylase (COG0624; EC 3.5.1.16): G6N79_RS00980 (WP_103904750.1, 456 aa), G6N79_RS05995 (WP_103906763.1, 356 aa)
  N(2)-acetyl-L-ornithine + H2O = L-ornithine + acetate
- CarA, Carbamoylphosphate synthase small subunit (COG0505; EC 6.3.5.5): G6N79_RS16575 (WP_103905724.1, 366 aa)
  hydrogencarbonate + L-glutamine + 2 ATP + H2O = carbamoyl phosphate + L-glutamate + 2 ADP + phosphate + 2 H(+)
- CarB, Carbamoylphosphate synthase large subunit (COG0458; EC 6.3.5.5): G6N79_RS04470 (WP_103905557.1, 643 aa), G6N79_RS05670 (WP_103906707.1, 939 aa)
  hydrogencarbonate + L-glutamine + 2 ATP + H2O = carbamoyl phosphate + L-glutamate + 2 ADP + phosphate + 2 H(+)
- ArgF, Ornithine carbamoyltransferase (COG0078; EC 2.1.3.3): G6N79_RS05980 (WP_103906760.1, 321 aa)
  carbamoyl phosphate + L-ornithine = L-citrulline + phosphate + H(+)
- ArgG, Argininosuccinate synthase (COG0137; EC 6.3.4.5): G6N79_RS06200 (WP_103906805.1, 395 aa)
  L-citrulline + L-aspartate + ATP = 2-(N(omega)-L-arginino)succinate + AMP + diphosphate + H(+)
- ArgH, Argininosuccinate lyase (COG0165; EC 4.3.2.1): G6N79_RS01165 (WP_103905061.1, 443 aa)
  2-(N(omega)-L-arginino)succinate = fumarate + L-arginine
Not found in this genome: ArgJ (COG1364)
